Organism: Oryza brachyantha
Source: MapMan bin assignment (PLAZA 5.0)

Phosphoribosyldiphosphate 5-amidotransferase (2):
- LOC102710643 (amidophosphoribosyltransferase, chloroplastic-like)
- OB05G25420

Adenylosuccinate synthase (2):
LOC102704958, PURA

Glycinamide synthetase (2):
- LOC102705473 (phosphoribosylamine--glycine ligase, chloroplastic-like)
- LOC102703821 (phosphoribosylamine--glycine ligase)

Glycinamide transformylase (1):
- LOC102704635 (phosphoribosylglycinamide formyltransferase, chloroplastic)

Formylglycinamidine synthase (1):
LOC102702336

Aminoimidazole synthase (1):
LOC102719854

Aminoimidazole carboxylase (1):
- OB01G16380

N-succinyl 5-aminoimidazole-4-carboxamide synthase (1):
- LOC102719323 (phosphoribosylaminoimidazole-succinocarboxamide synthase, chloroplastic)

Adenylosuccinate lyase (1):
- LOC102703565 (adenylosuccinate lyase-like)

Bifunctional 5-aminoimidazole-4-carboxamide transformylase and IMP cyclohydrolase (1):
- LOC102703147 (bifunctional purine biosynthesis protein PurH)

MapMan bin: Nucleotide metabolism > purines > ribonucleotide (RN) anabolism
Identifier: 6.1.1
Parent bin: Nucleotide metabolism > purines
Child terms with annotated genes: Nucleotide metabolism > purines > ribonucleotide (RN) anabolism > phosphoribosyldiphosphate 5-amidotransferase (2); Nucleotide metabolism > purines > ribonucleotide (RN) anabolism > adenylosuccinate synthase (2); Nucleotide metabolism > purines > ribonucleotide (RN) anabolism > glycinamide RN synthetase (GARS) (2); Nucleotide metabolism > purines > ribonucleotide (RN) anabolism > glycinamide RN transformylase (1); Nucleotide metabolism > purines > ribonucleotide (RN) anabolism > formylglycinamidine RN synthase (1); Nucleotide metabolism > purines > ribonucleotide (RN) anabolism > aminoimidazole RN synthase (1); Nucleotide metabolism > purines > ribonucleotide (RN) anabolism > aminoimidazole RN carboxylase (1); Nucleotide metabolism > purines > ribonucleotide (RN) anabolism > N-succinyl 5-aminoimidazole-4-carboxamide RN synthase (1); Nucleotide metabolism > purines > ribonucleotide (RN) anabolism > adenylosuccinate lyase (1); Nucleotide metabolism > purines > ribonucleotide (RN) anabolism > bifunctional 5-aminoimidazole-4-carboxamide RN transformylase and IMP cyclohydrolase (1)
